β-alanine biosynthesis II

Organism: Coccomyxa subellipsoidea C-169
Source: CsubellipsoideaCyc 1.0 (computationally predicted pathway/genome database)

Identifier: PWY-3941
Synonyms: β-alanine biosynthesis from proprionate
Pathway class: β Alanine Biosynthesis
Evidence: curator inference

Summary:
Supporting evidence for this pathway in Coccomyxa subellipsoidea C-169: This pathway is on the list of Ubiquitous Plant Pathways, which includes pathways that are thought to be present in all or most land plants. 

Summary from MetaCyc:

General Background

The existence of a biosynthetic pathway from propionate leading to the formation of β-alanine has been shown to exist in bacteria and plants [PMID 13905315]. In several plants, the synthesis of β-alanine from propionate has been shown by radiotracer ([14C]-propionate) experiments [PMID 13905315]. The exact intermediate steps of the biosynthesis are uncertain and almost no enzyme information is available for this pathway at the time of this review.

Steps:
1. coenzyme A + propanoate + ATP => propanoyl-CoA + diphosphate + AMP (EC 6.2.1.17; PROPIONATE--COA-LIGASE-RXN)
   no enzyme is linked to this step in the database
2. propanoyl-CoA + an oxidized electron-transfer flavoprotein + H+ => acryloyl-CoA + a reduced electron-transfer flavoprotein (EC 1.3.8; PROPCOASYN-RXN)
   no enzyme is linked to this step in the database
3. acryloyl-CoA + H2O <=> 3-hydroxypropanoyl-CoA (EC 4.2.1.116; RXN-6383)
   no enzyme is linked to this step in the database
4. 3-hydroxypropanoyl-CoA + H2O => H+ + 3-hydroxypropanoate + coenzyme A (EC 3.1.2.4; RXN-6384)
   no enzyme is linked to this step in the database
5. 3-hydroxypropanoate + NAD+ => 3-oxopropanoate + NADH + H+ (EC 1.1.1.59; 3-HYDROXYPROPIONATE-DEHYDROGENASE-RXN)
   no enzyme is linked to this step in the database
6. 3-oxopropanoate + L-alanine => β-alanine + pyruvate (EC 2.6.1.18; 2.6.1.18-RXN)
   no enzyme is linked to this step in the database
